MapMan bin: Protein homeostasis > ubiquitin-proteasome system > membrane-associated protein degradation > lipid droplet-associated protein degradation (LDAD) > substrate-to-CDC48 bridging factor (PUX10)
Species: Amborella trichopoda
Database: MapMan bin assignment (PLAZA 5.0)
Identifier: 19.2.4.4.1
Parent bin: Protein homeostasis > ubiquitin-proteasome system > membrane-associated protein degradation > lipid droplet-associated protein degradation (LDAD)

Genes assigned to this bin (1):
- ATR0772G173
